KBase model GCF_000017625.1, a genome-scale metabolic model of Methanoregula boonei 6A8: subsystems with one or two reactions
The model file names no subsystems; reactions are grouped by the subsystem or pathway that their identifiers have in BiGG, VMH, KEGG or MetaCyc, so a group may be only a fragment of its pathway.

(aminomethyl)phosphonate degradation
1. diphosphate phosphohydrolase, EC 3.6.1.1
   H2O + PPi -> 2 Phosphate + H+  (cytosol)
   Genes: MBOO_RS05310

Methionine Metabolism
1. L-Serine hydro-lyase (adding homocysteine), EC 4.2.1.22
   L-Serine + Homocysteine <-> H2O + Cystathionine  (cytosol)
   Genes: MBOO_RS10365

Cysteine Metabolism
1. O3-acetyl-L-serine:thiosulfate 2-amino-2-carboxyethyltransferase (reducing, L-cysteine-forming), EC 2.5.1.47, 2.5.1.49
   H2S2O3 + O-Acetyl-L-serine + trdrd -> Acetate + H+ + Sulfite + L-Cysteine + trdox  (cytosol)
   Genes: cysK [MBOO_RS02170] and cysK [MBOO_RS10325]

Glycerolipid metabolism
1. glycerol:NAD+ 2-oxidoreductase, EC 1.1.1.6
   NAD + Glycerol <-> NADH + H+ + Glycerone  (cytosol)
   Genes: MBOO_RS00910
2. Glycerol:NAD+ oxidoreductase, EC 1.1.1.-, 1.1.1.1, 1.1.1.21
   NAD + Glycerol <-> NADH + H+ + D-Glyceraldehyde  (cytosol)
   Genes: ercA [MBOO_RS08535]

Amino acids and related molecules
1. D-O-Phosphoserine phosphohydrolase, EC 3.1.3.3
   H2O + D-O-Phosphoserine -> Phosphate + D-Serine  (cytosol)
   Genes: MBOO_RS07820

Transport, Vacuolar
1. H2Ot5
   H2O [cytosol] -> H2O [extracellular space]

Inositol phosphate metabolism
1. 1D-myo-Inositol 1-phosphate phosphohydrolase, EC 3.1.3.25
   H2O + Inositol 1-phosphate -> Phosphate + L-Inositol  (cytosol)
   Genes: MBOO_RS07055
2. 1D-myo-Inositol 4-phosphate phosphohydrolase, EC 3.1.3.25
   H2O + Inositol 4-phosphate -> Phosphate + L-Inositol  (cytosol)
   Genes: MBOO_RS07055

Purine and Pyrimidine Biosynthesis
1. dihydroorotic acid (menaquinone-8), EC 1.3.3.1
   S-Dihydroorotate + Menaquinone 8 -> Orotate + Menaquinol 8  (cytosol)
   Genes: MBOO_RS05805 and MBOO_RS05810

Phenylalanine metabolism
1. acetaldehyde:NAD+ oxidoreductase (CoA-acetylating), EC 1.2.1.10
   NAD + CoA + Acetaldehyde <-> NADH + Acetyl-CoA + H+  (cytosol)
   Genes: ercA [MBOO_RS08535]
2. L-Phenylalanine:2-oxoglutarate aminotransferase, EC 2.6.1.1, 2.6.1.5, 2.6.1.57
   2-Oxoglutarate + L-Phenylalanine <-> L-Glutamate + Phenylpyruvate  (cytosol)
   Genes: hisC [MBOO_RS11140]

Carbon fixation in photosynthetic organisms
1. Sedoheptulose 1,7-bisphosphate D-glyceraldehyde-3-phosphate-lyase, EC 4.1.2.-, 4.1.2.13
   Sedoheptulose 1,7-bisphosphate <-> Glycerone-phosphate + D-Erythrose4-phosphate  (cytosol)
   Genes: MBOO_RS08415
2. D-Fructose 6-phosphate:D-glyceraldehyde-3-phosphate glycolaldehyde transferase, EC 2.2.1.1
   D-fructose-6-phosphate + Glyceraldehyde3-phosphate -> D-Xylulose5-phosphate + D-Erythrose4-phosphate  (cytosol)

Peptidoglycan Metabolism
1. Undecaprenyl-diphospho-N-acetylmuramoyl-(N-acetylglucosamine)-, EC 6.3.1.2
   ATP + NH3 + Undecaprenyl-diphospho-N-acetylmuramoyl-(N-acetylglucosamine)-L-alanyl-D-glutamyl-L-lysyl-D-alanyl-D-alanine -> ADP + Phosphate + H+ + Undecaprenyl-diphospho-N-acetylmuramoyl-(N-acetylglucosamine)-L-alanyl-D-glutaminyl-L-lysyl-D-alanyl-D-alanine  (cytosol)
   Genes: glnA [MBOO_RS08805] and glnA [MBOO_RS10145]

Synthesis and degradation of ketone bodies
1. acetyl-CoA:acetoacetyl-CoA C-acetyltransferase (thioester-hydrolysing, carboxymethyl-forming), EC 2.3.3.10, 4.1.3.5
   H2O + Acetyl-CoA + Acetoacetyl-CoA -> CoA + H+ + HMG-CoA  (cytosol)
   Genes: MBOO_RS00805

Pentose and glucuronate interconversions
1. UTP:alpha-D-glucose-1-phosphate uridylyltransferase, EC 2.7.7.9
   UTP + Glucose-1-phosphate <-> PPi + UDP-glucose  (cytosol)
   Genes: galU [MBOO_RS09180]

Galactose metabolism
1. ATP:D-tagatose-6-phosphate 1-phosphotransferase, EC 2.7.1.11, 2.7.1.144, 2.7.1.56
   ATP + D-Tagatose 6-phosphate <-> ADP + H+ + D-Tagatose 1,6-biphosphate  (cytosol)
   Genes: MBOO_RS10115
2. UDPglucose 4-epimerase, EC 5.1.3.2
   UDP-glucose <-> UDP-galactose  (cytosol)
   Genes: MBOO_RS03515

superpathway of chorismate metabolism
1. GTP 7,8-8,9-dihydrolase, EC 3.5.4.16
   H2O + GTP -> Formate + H+ + 7,8-Dihydroneopterin 3'-triphosphate  (cytosol)
   Genes: mptA [MBOO_RS02475]
2. 1,4-dihydroxy-2-naphthoate octaprenyltransferase, EC 2.5.1.74
   1-4-Dihydroxy-2-naphthoate + Farnesylfarnesylgeraniol -> CO2 + PPi + 2-Demethylmenaquinol 8  (cytosol)

Lysine degradation
1. 6-Amino-2-oxohexanoate cyclation
   2-Oxo-6-aminocaproate -> H2O + H+ + delta1-Piperideine-2-carboxylate  (cytosol)

Citric Acid Cycle
1. fumarate reductase, EC 1.3.99.1
   Fumarate + Menaquinol 8 <-> Succinate + Menaquinone 8  (cytosol)
   Genes: tfrA [MBOO_RS00435] or (tfrA [MBOO_RS00435] and tfrB [MBOO_RS00430])
2. fumarate reductase, EC 1.3.99.1
   Fumarate + 2-Demethylmenaquinol 8 <-> Succinate + 2-Demethylmenaquinone 8  (cytosol)
   Genes: tfrA [MBOO_RS00435] or (tfrA [MBOO_RS00435] and tfrB [MBOO_RS00430])

rubber biosynthesis
1. Farnesyl diphosphate:Isopentenyl diphosphate farnesyl cistransferase, EC 2.5.1.-
   Isopentenyldiphosphate + Farnesyldiphosphate -> PPi + H+ + trans,trans,cis-Geranylgeranyl diphosphate  (cytosol)
   Genes: MBOO_RS10775

Glutathione metabolism
1. L-cysteinylglycine dipeptidase, EC 3.4.11.1, 3.4.11.2, 3.4.11.23
   H2O + Cys-Gly <-> Glycine + L-Cysteine  (cytosol)
   Genes: map [MBOO_RS02510]
2. glutathione gamma-glutamylaminopeptidase, EC 2.3.2.2, 3.4.19.13
   L-Glutamate + Cys-Gly -> H2O + GSH  (cytosol)

adenosylcobalamin biosynthesis II (aerobic)
1. S-adenosyl-L-methionine:uroporphyrinogen-III C-methyltransferase, EC 2.1.1.107
   S-Adenosyl-L-methionine + UroporphyrinogenIII <-> S-Adenosyl-homocysteine + H+ + Precorrin 1  (cytosol)
   Genes: cobA [MBOO_RS06435]
2. S-adenosyl-L-methionine:precorrin-1 C-methyltransferase, EC 2.1.1.107
   S-Adenosyl-L-methionine + Precorrin 1 <-> S-Adenosyl-homocysteine + Precorrin 2  (cytosol)
   Genes: cobA [MBOO_RS06435]

Transport, extracellular
1. L-lactate reversible transport via proton symport
   H+ [extracellular space] + L-Lactate [extracellular space] <-> H+ [cytosol] + L-Lactate [cytosol]
   Genes: MBOO_RS07550
2. calcium transport in/out via proton antiporter, EC 2.A.19.-.-
   Ca2+ [extracellular space] + H+ [cytosol] -> Ca2+ [cytosol] + H+ [extracellular space]

Butanoate metabolism
1. Acetoacetate:CoA ligase (AMP-forming), EC 6.2.1.16
   ATP + CoA + Acetoacetate -> PPi + AMP + H+ + Acetoacetyl-CoA  (cytosol)
   Genes: MBOO_RS09070 and MBOO_RS04020 and MBOO_RS00510

aerobic respiration I (cytochrome c)
1. fumarate reductase complex (i.e. FRD, involved in anaerobic respiration, repressed in aerobic respiration), EC 1.3.5.1, 1.3.99.1
   Succinate + Ubiquinone-8 <-> Fumarate + Ubiquinol-8  (cytosol)
   Genes: tfrA [MBOO_RS00435] or (tfrA [MBOO_RS00435] and tfrB [MBOO_RS00430])

Benzoate degradation
1. 4-Carboxymuconolactone carboxy-lyase, EC 4.1.1.44
   H+ + 4-Carboxymuconolactone -> CO2 + 3-oxoadipate-enol-lactone  (cytosol)
   Genes: MBOO_RS00080

Fatty acid elongation
1. butanoyl-CoA:acetyl-CoA C-butanoyltransferase, EC 2.3.1.16, 2.3.1.9
   Acetyl-CoA + Butyryl-CoA <-> CoA + 3-Oxohexanoyl-CoA  (cytosol)
   Genes: MBOO_RS00800

long-chain fatty acid activation
1. acyl-coenzyme A ligase, EC 6.2.1.3
   ATP + CoA + ocdca <-> PPi + AMP + H+ + strcoa  (cytosol)
   Genes: MBOO_RS09070 and MBOO_RS04020 and MBOO_RS00510
2. acyl-coenzyme A ligase, EC 6.2.1.3
   ATP + CoA + Myristic acid -> PPi + AMP + H+ + Myristoyl-CoA  (cytosol)
   Genes: MBOO_RS09070 and MBOO_RS04020 and MBOO_RS00510

Central Metabolism
1. 2-oxoglutarate synthase (rev), EC 1.2.7.3
   CO2 + H+ + Succinyl-CoA + Reducedferredoxin <-> CoA + 2-Oxoglutarate + Oxidizedferredoxin  (cytosol)
   Genes: (MBOO_RS10905 and MBOO_RS03785) or MBOO_RS03775 or (MBOO_RS10900 and MBOO_RS03780) or MBOO_RS03790

Carbon fixation pathways in prokaryotes
1. Succinate:(acceptor) oxidoreductase, EC 1.3.99.1
   Fumarate + FADH2 -> FAD + Succinate + H+  (cytosol)
   Genes: tfrA [MBOO_RS00435] and tfrB [MBOO_RS00430]

Channel-type facilitator
1. potassium transport out via proton antiport, EC 2.A.37.-.-
   H+ [extracellular space] + K+ [cytosol] <-> H+ [cytosol] + K+ [extracellular space]
   Genes: (MBOO_RS07140 and MBOO_RS10870) or (MBOO_RS12150 and MBOO_RS10130)

arsenic detoxification (mammals)
1. arsenite transporter via uniport
   Arsenite [cytosol] <-> Arsenite [extracellular space]
   Genes: MBOO_RS04185 and MBOO_RS04170

superpathway of histidine, purine, and pyrimidine biosynthesis
1. (S)-dihydroorotate:quinone oxidoreductase, EC 1.3.3.1, 1.3.5.2
   S-Dihydroorotate + Ubiquinone-8 -> Orotate + Ubiquinol-8  (cytosol)
   Genes: MBOO_RS05805 and MBOO_RS05810

sedoheptulose bisphosphate bypass
1. ATP:Sedoheptulose 7-phosphate 1-phosphotransferase, EC 2.7.1.11
   ATP + Sedoheptulose7-phosphate <-> ADP + H+ + Sedoheptulose 1,7-bisphosphate  (cytosol)
   Genes: MBOO_RS10115

Fatty acid activation
1. fatty-acid--CoA ligase (octadecenoate)
   ATP + CoA + octadecenoate <-> PPi + AMP + Octadecenoyl-CoA  (cytosol)
   Genes: MBOO_RS09070 and MBOO_RS04020 and MBOO_RS00510

Nucleotide Metabolism
1. adenylate kinase (Inorganic triphosphate)
   AMP + Triphosphate -> ADP + PPi  (cytosol)

superpathway of purines degradation in plants
1. Guanosine aminohydrolase, EC 3.5.4.15
   NH3 + Xanthosine -> H2O + H+ + Guanosine  (cytosol)

Cell Envelope Biosynthesis
1. fatty-acyl-ACP hydrolase, EC 3.1.2.14
   ACP + tetradecenoate -> H2O + Tetradecenoyl-ACP  (cytosol)
2. fatty-acyl-ACP hydrolase, EC 3.1.2.14
   ACP + hexadecenoate -> H2O + Hexadecenoyl-ACP  (cytosol)

L-leucine degradation I
1. 4-methyl-2-oxopentanoate:NAD+ oxidoreductase (CoA-mehtylpropanoylating), EC 1.2.1.25
   NAD + CoA + 4MOP -> NADH + CO2 + Isovaleryl-CoA  (cytosol)

Caffeine metabolism
1. rxn07757, EC 1.13.12.-
   H2O + NAD + Formaldehyde + XAN -> NADH + O2 + H+ + 3-Methylxanthine  (cytosol)
2. rxn07763, EC 1.13.12.-
   H2O + NAD + Formaldehyde + 3-Methylxanthine -> NADH + O2 + H+ + Theophylline  (cytosol)

L-isoleucine degradation I
1. (S)-3-methyl-2-oxopentanoate:NAD+ 2-oxidoreductase (CoA-methylbutanoylating), EC 1.2.1.-, 1.2.1.25
   NAD + CoA + 3MOP -> NADH + CO2 + 2-Methylbutyryl-CoA  (cytosol)

beta-Alanine metabolism
1. L-aspartate 1-carboxy-lyase (beta-alanine-forming), EC 4.1.1.11, 4.1.1.15
   L-Aspartate + H+ -> CO2 + beta-Alanine  (cytosol)

Lipid A-core biosynthesis (E. coli K-12)
1. heptosyltransferase I (LPS core synthesis), EC 2.4.-.-
   3 H+ + kdo2-lipid a + ADP-L-glycero-D-manno-heptose -> ADP + heptosyl-kdo2-lipidA  (cytosol)
2. heptosyltransferase II (LPS core synthesis), EC 2.-.-.-
   ADP-L-glycero-D-manno-heptose + heptosyl-kdo2-lipidA -> ADP + heptosyl-heptosyl-kdo2-lipidA  (cytosol)

Toluene degradation
1. 4-Hydroxybenzaldehyde:NADP+ oxidoreductase, EC 1.2.1.7
   H2O + NADP + p-Hydroxybenzaldehyde -> NADPH + 2 H+ + 4-Hydroxybenzoate  (cytosol)

Threonine and Lysine Metabolism
1. diaminopimelate dehydrogenase
   NADPH + NH3 + 2 H+ + tetrahydrodipicolinate -> NADP + meso-2,6-Diaminopimelate  (cytosol)

Valine, leucine, and isoleucine metabolism
1. 3-isopropylmalate dehydrogenase
   NAD + 2-Isopropylmalate -> NADH + CO2 + 4MOP  (cytosol)

Sulfur metabolism
1. Sulfite:ferricytochrome-c oxidoreductase, EC 1.8.2.1
   Sulfate + 3 H+ + 2 Cytochrome c2+ -> H2O + Sulfite + 2 Cytochrome c3+  (cytosol)

L-lysine biosynthesis I
1. L-Aspartate-4-semialdehyde hydro-lyase (adding pyruvate and cyclizing), EC 4.2.1.52
   Pyruvate + L-Aspartate4-semialdehyde -> 2 H2O + H+ + Dihydrodipicolinate  (cytosol)

Fatty acid synthesis
1. Fatty acid biosynthesis (n-C18:0)
   8 H2O + 16 NADP + 7 CO2 + 7 ACP + Octadecanoyl-ACP -> 16 NADPH + 15 H+ + Acetoacetyl-ACP + 7 Malonyl-acyl-carrierprotein-  (cytosol)

superpathway of (Kdo)2-lipid A biosynthesis
1. D-arabinose-5-phosphate aldose-ketose-isomerase, EC 5.3.1.13
   D-Ribulose5-phosphate -> D-Arabinose5-phosphate  (cytosol)

Teichoic acid biosynthesis
1. trans-hexaprenyltranstransferase, EC 2.5.1.-, 2.5.1.30
   Isopentenyldiphosphate + all-trans-Hexaprenyl diphosphate -> PPi + H+ + all-trans-Heptaprenyl diphosphate  (cytosol)

D-Alanine metabolism
1. D-AlanineD-Alanine ligase (ADP-forming), EC 6.3.2.4
   ATP + 2 D-Alanine -> ADP + Phosphate + H+ + Ala-Ala  (cytosol)

Fatty Acid Metabolism
1. stearoyl-CoA desaturase (n-C18:0CoA -> n-C18:1CoA)
   2 H2O + NADP + Octadecenoyl-CoA -> NADPH + O2 + 2 H+ + strcoa  (cytosol)